Fatty acid biosynthesis in Brucella oryzae
Subsystem of 335286.3 (emmamglass/ProbioticsAndWomensHealth), a genome-scale metabolic model of Brucella oryzae. It holds 41 reactions and 40 genes.
The model file names no subsystems; reactions are grouped by the subsystem or pathway that their identifiers have in BiGG, VMH, KEGG or MetaCyc, so a group may be only a fragment of its pathway.
The model names genes by KEGG entries, such as oan:Oant_0906. These are probably homologs, not this organism's own genes.

reaction | equation | compartment | EC | gene rule | PMID
rxn38011_c: ACCOACr | ATP + Acetyl-CoA + H2CO3 → Malonyl-CoA + ADP + Phosphate + H+ | cytosol | 6.4.1.2 | oan:Oant_0906 or oan:Oant_2274 or oan:Oant_0813 or bvl:BF3285c1_1698 | -
rxn30156_c: FabD | H+ + Malonyl-CoA + ACP ⇌ CoA + Malonyl-acyl-carrierprotein- | cytosol | 2.3.1.39, 2.3.1.85, 2.3.1.86 | oan:Oant_0570 | -
rxn38482_c: 3-oxo-hexanoyl-[acyl-carrier protein] synthase | Malonyl-acyl-carrierprotein- + Butyryl-ACP ⇌ CO2 + 3-Oxohexanoyl-[acp] + ACP | cytosol | 2.3.1.179, 2.3.1.180, 2.3.1.41 | oan:Oant_0573 or oan:Oant_0740 or oan:Oant_2372 or oan:Oant_2373 | -
rxn38484_c: 3-Hydroxyhexanoyl-[Acyl-Carrier Protein] Reductase | D-3-Hydroxyhexanoyl-[acp] + NADP ⇌ 3-Oxohexanoyl-[acp] + NADPH | cytosol | 1.1.1.100, 2.3.1.85, 2.3.1.86 | oan:Oant_3448 or sti:Sthe_3439 or bpar:BN117_0330 or lpav:PLANPX_3742 or oan:Oant_3955 or bme:BMEI0032 or dwd:DSCW_59060 or rmr:Rmar_2450 or och:CES85_4630 or oan:Oant_2101 or sphq:BWQ93_06995 or coh:EAV92_18340 or bvo:Pan97_12380 or oan:Oant_1287 or tti:THITH_04725 or lagg:B0E33_08345 or sti:Sthe_2845 or dwd:DSCW_59070 or oan:Oant_0571 or bsi:BS1330_I2037 or oan:Oant_2226 | -
rxn31276_c: 3-oxoacyl-[acyl-carrier-protein] synthase | Myristoyl-ACP + Malonyl-acyl-carrierprotein- ⇌ CO2 + 3-oxohexadecanoyl-acp + ACP | cytosol | 2.3.1.179, 2.3.1.180, 2.3.1.41 | oan:Oant_0573 or oan:Oant_0740 or oan:Oant_2372 or oan:Oant_2373 | -
rxn31257_c: (3R)-3-Hydroxypalmitoyl-[acyl-carrier-protein]:NADP+ oxidoreductase | R-3-hydroxypalmitoyl-acyl-carrierprotein- + NADP + 2 H+ ⇌ 3-oxohexadecanoyl-acp + NADPH | cytosol | 1.1.1.100, 2.3.1.85, 2.3.1.86 | oan:Oant_3448 or sti:Sthe_3439 or bpar:BN117_0330 or lpav:PLANPX_3742 or oan:Oant_3955 or bme:BMEI0032 or dwd:DSCW_59060 or rmr:Rmar_2450 or och:CES85_4630 or oan:Oant_2101 or sphq:BWQ93_06995 or coh:EAV92_18340 or bvo:Pan97_12380 or oan:Oant_1287 or tti:THITH_04725 or lagg:B0E33_08345 or sti:Sthe_2845 or dwd:DSCW_59070 or oan:Oant_0571 or bsi:BS1330_I2037 or oan:Oant_2226 | -
rxn38486_c: 3-oxo-decanoyl-[acyl-carrier protein] synthase | Octanoyl-ACP + Malonyl-acyl-carrierprotein- ⇌ CO2 + 3-oxodecanoyl-acp + ACP | cytosol | 2.3.1.179, 2.3.1.180, 2.3.1.41 | oan:Oant_0573 or oan:Oant_0740 or oan:Oant_2372 or oan:Oant_2373 | -
rxn31255_c: (3R)-3-Hydroxydecanoyl-[acyl-carrier-protein]:NADP+ oxidoreductase | (R)-3-Hydroxydecanoyl-[acyl-carrier protein] + NADP ⇌ 3-oxodecanoyl-acp + NADPH + H+ | cytosol | 1.1.1.100, 2.3.1.85, 2.3.1.86 | oan:Oant_3448 or sti:Sthe_3439 or bpar:BN117_0330 or lpav:PLANPX_3742 or oan:Oant_3955 or bme:BMEI0032 or dwd:DSCW_59060 or rmr:Rmar_2450 or och:CES85_4630 or oan:Oant_2101 or sphq:BWQ93_06995 or coh:EAV92_18340 or bvo:Pan97_12380 or oan:Oant_1287 or tti:THITH_04725 or lagg:B0E33_08345 or sti:Sthe_2845 or dwd:DSCW_59070 or oan:Oant_0571 or bsi:BS1330_I2037 or oan:Oant_2226 | -
rxn38490_c: Beta-Ketoacyl-Acp Synthetase | Dodecanoyl-ACP + Malonyl-acyl-carrierprotein- ⇌ CO2 + 3-oxotetradecanoyl-acp + ACP | cytosol | 2.3.1.179, 2.3.1.180, 2.3.1.41 | oan:Oant_0573 or oan:Oant_0740 or oan:Oant_2372 or oan:Oant_2373 | -
rxn38492_c: 3-Oxo-Meristoyl-[Acyl-Carrier Protein] Reductase | HMA + NADP ⇌ 3-oxotetradecanoyl-acp + NADPH | cytosol | 1.1.1.100, 2.3.1.85, 2.3.1.86 | oan:Oant_3448 or sti:Sthe_3439 or bpar:BN117_0330 or lpav:PLANPX_3742 or oan:Oant_3955 or bme:BMEI0032 or dwd:DSCW_59060 or rmr:Rmar_2450 or och:CES85_4630 or oan:Oant_2101 or sphq:BWQ93_06995 or coh:EAV92_18340 or bvo:Pan97_12380 or oan:Oant_1287 or tti:THITH_04725 or lagg:B0E33_08345 or sti:Sthe_2845 or dwd:DSCW_59070 or oan:Oant_0571 or bsi:BS1330_I2037 or oan:Oant_2226 | -
rxn38485_c: 3-oxo-octanoyl-[acyl-carrier protein] synthase | H+ + Hexanoyl-ACP + Malonyl-acyl-carrierprotein- ⇌ CO2 + 3-oxooctanoyl-acp + ACP | cytosol | 2.3.1.179, 2.3.1.180, 2.3.1.41 | oan:Oant_0573 or oan:Oant_0740 or oan:Oant_2372 or oan:Oant_2373 | -
rxn31256_c: (3R)-3-Hydroxyoctanoyl-[acyl-carrier-protein]:NADP+ oxidoreductase | (R)-3-Hydroxyoctanoyl-[acyl-carrier protein] + NADP ⇌ 3-oxooctanoyl-acp + NADPH + H+ | cytosol | 1.1.1.100, 2.3.1.85, 2.3.1.86 | oan:Oant_3448 or sti:Sthe_3439 or bpar:BN117_0330 or lpav:PLANPX_3742 or oan:Oant_3955 or bme:BMEI0032 or dwd:DSCW_59060 or rmr:Rmar_2450 or och:CES85_4630 or oan:Oant_2101 or sphq:BWQ93_06995 or coh:EAV92_18340 or bvo:Pan97_12380 or oan:Oant_1287 or tti:THITH_04725 or lagg:B0E33_08345 or sti:Sthe_2845 or dwd:DSCW_59070 or oan:Oant_0571 or bsi:BS1330_I2037 or oan:Oant_2226 | -
rxn37965_c: Acetoacetyl-[Acyl-Carrier Protein] Synthase | Acetyl-ACP + Malonyl-acyl-carrierprotein- ⇌ CO2 + Acetoacetyl-ACP + ACP | cytosol | 2.3.1.179, 2.3.1.180, 2.3.1.41 | oan:Oant_0573 or oan:Oant_0740 or oan:Oant_2372 or oan:Oant_2373 | -
rxn31254_c: (3R)-3-Hydroxybutanoyl-[acyl-carrier protein]:NADP+ oxidoreductase | (R)-3-Hydroxybutanoyl-[acyl-carrier protein] + NADP ⇌ Acetoacetyl-ACP + NADPH | cytosol | 1.1.1.100, 2.3.1.85, 2.3.1.86 | oan:Oant_3448 or sti:Sthe_3439 or bpar:BN117_0330 or lpav:PLANPX_3742 or oan:Oant_3955 or bme:BMEI0032 or dwd:DSCW_59060 or rmr:Rmar_2450 or och:CES85_4630 or oan:Oant_2101 or sphq:BWQ93_06995 or coh:EAV92_18340 or bvo:Pan97_12380 or oan:Oant_1287 or tti:THITH_04725 or lagg:B0E33_08345 or sti:Sthe_2845 or dwd:DSCW_59070 or oan:Oant_0571 or bsi:BS1330_I2037 or oan:Oant_2226 | -
rxn38487_c: 3-oxo-dodecanoyl-[acyl-carrier protein] synthase | Decanoyl-ACP + Malonyl-acyl-carrierprotein- ⇌ CO2 + 3-oxododecanoyl-acp + ACP | cytosol | 2.3.1.179, 2.3.1.180, 2.3.1.41 | oan:Oant_0573 or oan:Oant_0740 or oan:Oant_2372 or oan:Oant_2373 | -
rxn38489_c: 3-Oxo-Dodecanoyl-[Acyl-Carrier Protein] Reductase | D-3-Hydroxydodecanoyl-[acp] + NADP ⇌ 3-oxododecanoyl-acp + NADPH | cytosol | 1.1.1.100, 2.3.1.85, 2.3.1.86 | oan:Oant_3448 or sti:Sthe_3439 or bpar:BN117_0330 or lpav:PLANPX_3742 or oan:Oant_3955 or bme:BMEI0032 or dwd:DSCW_59060 or rmr:Rmar_2450 or och:CES85_4630 or oan:Oant_2101 or sphq:BWQ93_06995 or coh:EAV92_18340 or bvo:Pan97_12380 or oan:Oant_1287 or tti:THITH_04725 or lagg:B0E33_08345 or sti:Sthe_2845 or dwd:DSCW_59070 or oan:Oant_0571 or bsi:BS1330_I2037 or oan:Oant_2226 | -
rxn30096_c: 3-Oxoacyl-[Acyl-Carrier-Protein] Synthase Homolog | H+ + hexadecanoyl-acp + Malonyl-acyl-carrierprotein- ⇌ 3-Oxostearoyl-[acp] + CO2 + ACP | cytosol | 2.3.1.-, 2.3.1.179, 2.3.1.41 | oan:Oant_0573 or oan:Oant_0740 or oan:Oant_2372 or oan:Oant_2373 | -
rxn05349_c: acetyl-CoA:[acyl-carrier-protein] S-acetyltransferase | Acetyl-CoA + ACP ⇌ CoA + Acetyl-ACP | cytosol | 2.3.1.179, 2.3.1.180, 2.3.1.38 | - | -
rxn37337_c: Acyl-Coenzyme A Ligase | Palmitate + ATP + CoA → Palmitoyl-CoA + PPi + AMP + H+ | cytosol | 6.2.1.3 | oah:DR92_2567 or bgm:CAL15_20670 or bbh:BN112_2778 or ful:C4N20_00865 or dps:DP0555 | -
rxn30116_c: C-acyltransferase(decarboxylating, oxoacyl- and enoyl-reducing and | Myristoyl-ACP + NADP ⇌ (2E)-Tetradecenoyl-[acp] + NADPH + 2 H+ | cytosol | 1.3.1.10, 2.3.1.85 | lcj:NCTC11976_02509 or oan:Oant_0741 or bme:BMEI1512 | -
rxn31275_c: C-acyltransferase(decarboxylating, oxoacyl- and enoyl-reducing) | NAD + Myristoyl-ACP ⇌ NADH + 2 H+ + (2E)-Tetradecenoyl-[acp] | cytosol | 1.3.1.9, 2.3.1.86 | oan:Oant_0741 or bme:BMEI1512 | -
rxn31326_c: Fatty-Acid Synthase | HMA ⇌ H2O + (2E)-Tetradecenoyl-[acp] | cytosol | 2.3.1.85, 2.3.1.86, 4.2.1.59 | oan:Oant_0739 or oan:Oant_2038 | -
rxn31323_c: Fatty-Acid Synthase | (R)-3-Hydroxyoctanoyl-[acyl-carrier protein] ⇌ H2O + (2E)-Octenoyl-[acp] | cytosol | 2.3.1.85, 2.3.1.86, 4.2.1.58 | oan:Oant_0739 or oan:Oant_2038 | -
rxn34718_c: Enoyl-[Acyl-Carrier-Protein] Reductase (Nadph) (N-C8:0) | (2E)-Octenoyl-[acp] + NADPH + H+ ⇌ Octanoyl-ACP + NADP | cytosol | 1.3.1.10, 1.3.1.39, 2.3.1.85 | lcj:NCTC11976_02509 or oan:Oant_0741 or bme:BMEI1512 | -
rxn25746_c: Trans Oct-2-Enoyl-[Acp] Reductase | NAD + Octanoyl-ACP ⇌ NADH + H+ + (2E)-Octenoyl-[acp] | cytosol | 1.3.1.9, 2.3.1.86 | oan:Oant_0741 or bme:BMEI1512 | -
rxn31322_c: Fatty-Acid Synthase | D-3-Hydroxyhexanoyl-[acp] ⇌ H2O + (2E)-Hexenoyl-[acp] | cytosol | 2.3.1.85, 2.3.1.86, 4.2.1.58 | oan:Oant_0739 or oan:Oant_2038 | -
rxn34717_c: Enoyl-[Acyl-Carrier-Protein] Reductase (Nadph) (N-C6:0) | (2E)-Hexenoyl-[acp] + NADPH + H+ ⇌ Hexanoyl-ACP + NADP | cytosol | 1.3.1.10, 1.3.1.39, 2.3.1.85 | lcj:NCTC11976_02509 or oan:Oant_0741 or bme:BMEI1512 | -
rxn25745_c: Trans Hex-2-Enoyl-[Acp]-Reductase | NAD + Hexanoyl-ACP ⇌ NADH + H+ + (2E)-Hexenoyl-[acp] | cytosol | 1.3.1.9, 2.3.1.86 | oan:Oant_0741 or bme:BMEI1512 | -
rxn31324_c: Fatty-Acid Synthase | (R)-3-Hydroxydecanoyl-[acyl-carrier protein] ⇌ H2O + H+ + (2E)-Decenoyl-[acp] | cytosol | 2.3.1.85, 2.3.1.86, 4.2.1.58 | oan:Oant_0739 or oan:Oant_2038 | -
rxn34709_c: Enoyl-[Acyl-Carrier-Protein] Reductase (Nadph) (N-C10:0) | (2E)-Decenoyl-[acp] + NADPH + 2 H+ ⇌ Decanoyl-ACP + NADP | cytosol | 1.3.1.10, 2.3.1.85 | lcj:NCTC11976_02509 or oan:Oant_0741 or bme:BMEI1512 | -
rxn31272_c: 2enoyl-acp reductase (c10:0) | NAD + Decanoyl-ACP ⇌ NADH + 2 H+ + (2E)-Decenoyl-[acp] | cytosol | 1.3.1.9, 2.3.1.86 | oan:Oant_0741 or bme:BMEI1512 | -
rxn07455_c: decenoyl-[acyl-carrier-protein] delta2-trans-delta3-cis-isomerase | (2E)-Decenoyl-[acp] ⇌ cis-3-Decenoyl-[acyl-carrier protein] | cytosol | 5.3.3.14 | oan:Oant_0739 | -
rxn31321_c: Crotonoyl-[Acyl-Carrier-Protein] Hydratase | (R)-3-Hydroxybutanoyl-[acyl-carrier protein] ⇌ H2O + But-2-enoyl-[acyl-carrier protein] | cytosol | 4.2.1.58 | oan:Oant_0739 or oan:Oant_2038 | -
rxn34716_c: Enoyl-[Acyl-Carrier-Protein] Reductase (Nadph) (N-C4:0) | But-2-enoyl-[acyl-carrier protein] + NADPH + 2 H+ ⇌ Butyryl-ACP + NADP | cytosol | 1.3.1.10 | lcj:NCTC11976_02509 or oan:Oant_0741 or bme:BMEI1512 | -
rxn31253_c: 2enoyl-acp reductase (c4:0) | NAD + Butyryl-ACP ⇌ NADH + 2 H+ + But-2-enoyl-[acyl-carrier protein] | cytosol | 1.3.1.9, 2.3.1.86 | oan:Oant_0741 or bme:BMEI1512 | -
rxn31325_c: Fatty-Acid Synthase | D-3-Hydroxydodecanoyl-[acp] ⇌ H2O + (2E)-Dodecenoyl-[acp] | cytosol | 2.3.1.85, 2.3.1.86, 4.2.1.58 | oan:Oant_0739 or oan:Oant_2038 | -
rxn34710_c: Enoyl-[Acyl-Carrier-Protein] Reductase (Nadph) (N-C12:0) | (2E)-Dodecenoyl-[acp] + NADPH + 2 H+ ⇌ Dodecanoyl-ACP + NADP | cytosol | 1.3.1.10, 1.3.1.39, 2.3.1.85 | lcj:NCTC11976_02509 or oan:Oant_0741 or bme:BMEI1512 | -
rxn25749_c: Trans Dodec-2-Enoyl-[Acp] Reductase | NAD + Dodecanoyl-ACP ⇌ NADH + 2 H+ + (2E)-Dodecenoyl-[acp] | cytosol | 1.3.1.9, 2.3.1.86 | oan:Oant_0741 or bme:BMEI1512 | -
rxn31327_c: Fatty-Acid Synthase | 2 H+ + R-3-hydroxypalmitoyl-acyl-carrierprotein- ⇌ H2O + (2E)-Hexadecenoyl-[acp] | cytosol | 2.3.1.85, 2.3.1.86, 4.2.1.61 | oan:Oant_0739 or oan:Oant_2038 | -
rxn31887_c: Hexadecanoyl-[Acyl-Carrier Protein:Malonyl-Coa | (2E)-Hexadecenoyl-[acp] + NADPH + H+ ⇌ hexadecanoyl-acp + NADP | cytosol | 1.3.1.10, 2.3.1.85 | lcj:NCTC11976_02509 or oan:Oant_0741 or bme:BMEI1512 | -
rxn31277_c: 2enoyl-acp reductase (c16:0) | NAD + hexadecanoyl-acp ⇌ NADH + H+ + (2E)-Hexadecenoyl-[acp] | cytosol | 1.3.1.9, 2.3.1.86 | oan:Oant_0741 or bme:BMEI1512 | -

Genes: oan:Oant_0906, oan:Oant_2274, oan:Oant_0813, bvl:BF3285c1_1698, oan:Oant_3448, sti:Sthe_3439, bpar:BN117_0330, lpav:PLANPX_3742, oan:Oant_3955, bme:BMEI0032, dwd:DSCW_59060, rmr:Rmar_2450, och:CES85_4630, oan:Oant_2101, sphq:BWQ93_06995, coh:EAV92_18340, bvo:Pan97_12380, oan:Oant_1287, tti:THITH_04725, lagg:B0E33_08345, sti:Sthe_2845, dwd:DSCW_59070, oan:Oant_0571, bsi:BS1330_I2037, oan:Oant_2226, oah:DR92_2567, bgm:CAL15_20670, bbh:BN112_2778, ful:C4N20_00865, dps:DP0555, lcj:NCTC11976_02509, oan:Oant_0741, bme:BMEI1512, oan:Oant_0573, oan:Oant_0740, oan:Oant_2372, oan:Oant_2373, oan:Oant_0570, oan:Oant_0739, oan:Oant_2038